Organism: Colletotrichum orbiculare MAFF 240422. Proteins placed by automatic annotation (unreviewed entries).

Member: glutamate synthase (NADH) (EC 1.4.1.14). Genes: Cob_v003968 (N4VTL8)
  2 L-glutamate + NAD(+) = L-glutamine + 2-oxoglutarate + NADH + H(+) [RHEA:13753]

Pathway: nitrogen metabolism (energy metabolism) in Colletotrichum orbiculare MAFF 240422.
